Organism: Arabidopsis thaliana Ler
Source: LerCyc enzyme list, placed on PMN pathways by enzyme name (computationally predicted pathway/genome database)

Reaction steps:
1. ethanol + NAD+ <=> acetaldehyde + NADH + H+ (EC 1.1.1.1)
   enzyme: alcohol dehydrogenase, encoded by GENE-AXX17_AT1G71640, GENE-AXX17_AT4G25640, GENE-AXX17_AT1G23570, GENE-AXX17_AT1G58310, GENE-AXX17_AT5G42040, GENE-AXX17_AT5G40090, GENE-AXX17_AT1G23560, GENE-AXX17_AT1G33520, GENE-AXX17_AT5G24640
2. acetaldehyde + H2O + NAD+ => acetate + NADH + 2 H+ (EC 1.2.1.3)
   no enzyme is linked to this step in the database
3. coenzyme A + acetate + ATP <=> acetyl-CoA + diphosphate + AMP (EC 6.2.1.1)
   enzyme: acetyl-CoA synthetase (AMP-forming), encoded by GENE-AXX17_AT5G22560, GENE-AXX17_AT1G49880, GENE-AXX17_AT3G17800, GENE-AXX17_AT5G33780, GENE-AXX17_AT5G22570

Genes (14): GENE-AXX17_AT1G71640, GENE-AXX17_AT4G25640, GENE-AXX17_AT1G23570, GENE-AXX17_AT1G58310, GENE-AXX17_AT5G42040, GENE-AXX17_AT5G40090, GENE-AXX17_AT1G23560, GENE-AXX17_AT1G33520, GENE-AXX17_AT5G24640, GENE-AXX17_AT5G22560, GENE-AXX17_AT1G49880, GENE-AXX17_AT3G17800, GENE-AXX17_AT5G33780, GENE-AXX17_AT5G22570

This is the pathway ethanol degradation II

Identifier: PWY66-21
Pathway class: Ethanol Degradation
Evidence in the reference record: computational

Summary (from the reference record of this pathway):
Trees, unlike herbaceous and lower plants, seem to have constitutively high levels of alcohol dehydrogenase activity in their leaves. Ethanol, the substrate for this enzyme, has been detected in the xylem sap of poplar [PMID 16666209], and ethanol levels in the transpiration stream may rise after fermentation occurs in flooded roots. Trees may use alcohol dehydrogenase-dependent oxidative ethanol degradation to recover the carbon and energy that are invested in ethanol production [PMID 12231807]. There is good evidence for the existence of this pathway in poplar. First of all, when radiolabeled ethanol is applied to exised leaves, labeled acetate is produced [PMID 12231807]. This could be achieved using alcohol dehydrogenase (depicted in this pathway) or catalase as shown in ethanol degradation IV. Alcohol dehydrogenase activity can be detected in poplar leaves, stems, and roots [PMID 16665586, 16666209], indicating that this version of the pathway is likely to exist. In humans, this ethanol degradation pathway begins with conversion of ethanol to acetaldehyde by cytosolic alcohol dehydrogenase. The resulting acetaldehyde passes into the mitochondrial compartment where it is converted to acetate (by mitochondrial aldehyde dehydrogenase).. Plants have both cytosolic and mitochondrial aldehyde dehydrogenases [PMID 16656475] and it is not clear what subcellular movements of intermediate compounds occur in poplar. Experimental support for the last step in this pathway has also been obtained. Labeled TCA cycle intermediates can be identified during ethanol feeding experiments, which is consistent with the labeled acetate being converted to acetyl-CoA and then fed into primary metabolism [PMID 12231807]. Four distinct human ethanol degradation pathways have been described - three oxidative pathways and one nonoxidative pathway (see MetaCyc). The exact set of ethanol degradation mechanisms present in poplar trees have not yet been determined.
